Dimethylallyl diphosphate biosynthesis in Cenarchaeum symbiosum A

Class: Isoprenoid biosynthesis. Proteins placed by automatic annotation (unreviewed entries).

Other members. Genes: CENSYa_1616 (A0RY18)
